# Protein biosynthesis > organelle machinery > translation initiation

Organism: Triticum aestivum
Source: MapMan bin assignment (PLAZA 5.0)

Protein biosynthesis > organelle machinery > translation initiation > methionyl-tRNA formyltransferase (3):
LOC123061842 LOC123078944 LOC123070534

Protein biosynthesis > organelle machinery > translation initiation > initiation factor (IF-1) (4):
TraesCS1A03G0327400, TraesCS3A03G1003800, TraesCS3A03G1055200, TraesCS5B03G0792800

Protein biosynthesis > organelle machinery > translation initiation > initiation factor (IF-2) (6):
LOC101669844, LOC123062597, LOC123139809, LOC123182604, TraesCS7A03G0685300, TraesCS7B03G0512700

Protein biosynthesis > organelle machinery > translation initiation > initiation factor (IF-3) (9):
LOC123128749 LOC123108100 LOC123131545 LOC123113806 LOC123139069 LOC123135350 LOC123123308 LOC123145886 LOC123142893

Identifier: 17.7.3
Parent bin: Protein biosynthesis > organelle machinery
Child terms with annotated genes: Protein biosynthesis > organelle machinery > translation initiation > methionyl-tRNA formyltransferase (3); Protein biosynthesis > organelle machinery > translation initiation > initiation factor (IF-1) (4); Protein biosynthesis > organelle machinery > translation initiation > initiation factor (IF-2) (6); Protein biosynthesis > organelle machinery > translation initiation > initiation factor (IF-3) (9)
